Type V secretion system in Cohaesibacter ES.047

Genome GCF_900215505.1 (Alphaproteobacteria); 1 of 4 orthologous groups present.

- TamB, Autotransporter translocation and assembly protein TamB (COG2911): CPH65_RS00725 (WP_096171691.1, 1349 aa)
Not found in this genome: FhaC (COG2831), Hia (COG5295), EstA (COG5571)
